MapMan bin: Lipid metabolism > glycerolipid biosynthesis > triacylglycerol > acyl-CoA:diacylglycerol acyltransferase activities > cytosolic acyl-CoA:diacylglycerol acyltransferase (DGAT3)
Species: Malus domestica
Database: MapMan bin assignment (PLAZA 5.0)
Identifier: 5.2.3.1.3
Parent bin: Lipid metabolism > glycerolipid biosynthesis > triacylglycerol > acyl-CoA:diacylglycerol acyltransferase activities

Genes assigned to this bin (2):
- MD13G1156700
- MD16G1134300
